Central Metabolism in Curvibacter delicatus NBRC 14919
Subsystem of EMBL GEMs Curvibacter delicatus NBRC 14919, a genome-scale metabolic model of Curvibacter delicatus NBRC 14919. It holds 4 reactions and 6 genes.
The model file names no subsystems; reactions are grouped by the subsystem or pathway that their identifiers have in BiGG, VMH, KEGG or MetaCyc, so a group may be only a fragment of its pathway.

1. Glycerol-3-phosphate dehydrogenase (FAD) (G3PD), EC 1.1.99.5
   FAD + Glycerol 3-phosphate → Dihydroxyacetone phosphate + FADH2  (cytosol)
   Genes: WP_066705191.1

2. Gamma-hydroxybutyrate dehydrogenase (NADPH) (GHBDHy), EC 1.1.1.-, 1.1.1.
   H+ + NADPH + Succinic semialdehyde ⇌ Gamma-hydroxybutyrate + NADP+  (cytosol)
   Genes: WP_066709420.1

3. Inositol 2-dehydrogenase (INS2D), EC 1.1.1.18
   Myo-Inositol + NAD+ → H+ + NADH + 2-Inosose  (cytosol)
   Genes: WP_066705833.1 or WP_066706660.1

4. 3-oxoacid CoA-transferase (Succinyl-CoA: acetoacetate) (OCOAT1), EC 2.8.3.5
   Acetoacetate + Succinyl-CoA → Acetoacetyl-CoA + Succinate  (cytosol)
   Genes: WP_066703021.1 or (WP_066703021.1 and WP_066703022.1)